One subsystem of Gut microbiome atlas model msp_0841, a genome-scale metabolic model of unclassified Oscillibacter (metagenomic species pangenome msp_0841): 15 reactions.
The model file names no subsystems; reactions are grouped by the subsystem or pathway that their identifiers have in BiGG, VMH, KEGG or MetaCyc, so a group may be only a fragment of its pathway.

reaction | equation | compartment | EC | gene rule | PMID
2-Oxoglutaramate amidohydrolase | H2O + 2-Oxoglutaramate => NH3 + 2-Oxoglutarate | cytosol | 3.5.1.3 | - | -
L-Glutamate:NADP+ oxidoreductase (transaminating) | NADPH + 2-Oxoglutarate + L-Glutamine + H+ => NADP + 2 L-Glutamate | cytosol | 1.4.1.13 | - | -
L-Glutamate:ammonia ligase (ADP-forming) | ATP + NH3 + L-Glutamate => ADP + Phosphate + L-Glutamine + H+ | cytosol | 6.3.1.2 | - | -
L-aspartate:L-glutamine amido-ligase (AMP-forming) | H2O + ATP + L-Aspartate + L-Glutamine => PPi + AMP + L-Glutamate + L-Asparagine | cytosol | 6.3.5.4 | - | -
L-Aspartate:2-oxoglutarate aminotransferase | 2-Oxoglutarate + L-Aspartate <=> L-Glutamate + Oxaloacetate | cytosol | 2.6.1.1 | - | -
4-Aminobutanoate:2-oxoglutarate aminotransferase | 2-Oxoglutarate + GABA <=> L-Glutamate + 4-Oxobutanoate | cytosol | 2.6.1.19 | - | -
Succinate-semialdehyde:NAD+ oxidoreductase | H2O + NAD + 4-Oxobutanoate => NADH + Succinate + 2 H+ | cytosol | 1.2.1.16, 1.2.1.24 | - | -
Succinate-semialdehyde:NADP+ oxidoreductase | H2O + NADP + 4-Oxobutanoate => NADPH + Succinate + 2 H+ | cytosol | 1.2.1.16 | - | -
L-Asparagine amidohydrolase | H2O + L-Asparagine => NH3 + L-Aspartate | cytosol | 3.5.1.1, 3.5.1.38 | - | -
L-Aspartic acid:oxygen oxidoreductase (deaminating) | H2O + O2 + L-Aspartate => NH3 + H2O2 + Oxaloacetate | cytosol | 1.4.3.2, 1.4.3.16 | - | -
L-Aspartate:ammonia ligase (AMP-forming) | ATP + NH3 + L-Aspartate => PPi + AMP + L-Asparagine | cytosol | 6.3.1.1 | - | -
L-Aspartate racemase | L-Aspartate <=> D-Aspartate | cytosol | 5.1.1.13 | - | -
L-Glutamine:D-fructose-6-phosphate aminotransferase (hexose | L-Glutamine + D-fructose-6-phosphate => L-Glutamate + D-Glucosamine phosphate | cytosol | 2.6.1.16 | - | -
L-Glutamate:NADP+ oxidoreductase (deaminating) | NADPH + NH3 + 2-Oxoglutarate + H+ => H2O + NADP + L-Glutamate | cytosol | 1.4.1.3, 1.4.1.4 | - | -
2-Oxosuccinamate amidohydrolase | H2O + 2-Oxosuccinamate => NH3 + Oxaloacetate | cytosol | 3.5.1.3 | - | -

Subsystem: Alanine, aspartate and glutamate metabolism